EMBL GEMs Rhodococcus jostii RHA1: Aromatic Compounds Degradation, Toluene Pathway
Organism: Rhodococcus jostii RHA1
25 reactions and 12 genes.
The model file names no subsystems; reactions are grouped by the subsystem or pathway that their identifiers have in BiGG, VMH, KEGG or MetaCyc, so a group may be only a fragment of its pathway.

- O2 + Catechol => 2-Hydroxymuconate semialdehyde in the cytosol. Catechol 2 3 dioxygenase (EC 1.13.11.2), encoded by WP_011599021.1.
- H2O + NAD+ + 2-Hydroxymuconate semialdehyde => 3 H+ + NADH + 2-Hydroxymuconate in the cytosol. 2 Hydroxymuconate semialdehyde (EC 1.2.1.85), encoded by WP_011596412.1.
- 2-Hydroxymuconate <=> 4-oxalocrotonate in the cytosol. 4 oxalocrotonate tautomerase (EC 5.3.2.6), encoded by WP_005572660.1.
- H+ + 4-oxalocrotonate => CO2 + 2-Oxopent-4-enoate in the cytosol. 4 oxalocrotonate decarboxylase, encoded by WP_009479104.1.
- H2O + 2-Hydroxymuconate semialdehyde => Formate + 2 H+ + 2-Oxopent-4-enoate in the cytosol. 2 hydroxymuconic semi aldehyde (EC 3.7.1.9), encoded by WP_011599023.1.
- H+ + NADH + O2 + M-Xylene => H2O + NAD+ + 3-methylbenzyl alcohol in the cytosol. Toluene monooxygenase  pWW0 (EC 1.14.13.-), no gene assigned.
- NAD+ + 3-methylbenzyl alcohol => H+ + NADH + 3-Methylbenzaldehyde in the cytosol. Benzyl alcohol dehydrogenase (EC 1.1.1.90), encoded by WP_011595350.1.
- H2O + NAD+ + 3-Methylbenzaldehyde => 2 H+ + NADH + M-toluate in the cytosol. Benzaldehyde dehydrogenase (EC 1.2.1.28, 1.2.1.3, 1.2.1.7), encoded by WP_011595659.1.
- H+ + NADH + O2 + M-toluate => NAD+ + 1,2-Dihydroxy-3-methylcyclohexa-3,5-dienecarboxylate in the cytosol. Benzoate 1 2 dioxygenase (EC 1.14.12.-), encoded by WP_009475048.1 and WP_011595127.1.
- NAD+ + 1,2-Dihydroxy-3-methylcyclohexa-3,5-dienecarboxylate => CO2 + NADH + 3-Methylcatechol in the cytosol. 1 2 dihydrodihydroxybenzoate dehydrogenase (EC 1.3.1.-), encoded by WP_009475050.1.
- O2 + 3-Methylcatechol => H+ + 2-Hydroxy-6-keto-2,4-heptadienoate in the cytosol. Catechol 2 3 dioxygenase  m xylene (EC 1.13.11.2), encoded by WP_011599021.1.
- H2O + 2-Hydroxy-6-keto-2,4-heptadienoate => Acetate + H+ + 2-Oxopent-4-enoate in the cytosol. 2 hydroxymuconic semi aldehyde  m xylene (EC 3.7.1.-), encoded by WP_011599023.1.
- H+ + NADH + O2 + P-methyltoluene => H2O + NAD+ + 4-methylbenzyl alcohol in the cytosol. Toluene monooxygenase  pWW0 (EC 1.14.13.-), no gene assigned.
- NAD+ + 4-methylbenzyl alcohol => H+ + NADH + P-methylbenzaldehyde in the cytosol. Benzyl alcohol dehydrogenase (EC 1.1.1.90), encoded by WP_011595350.1.
- H2O + NAD+ + P-methylbenzaldehyde => 2 H+ + NADH + P-toluate in the cytosol. Benzaldehyde dehydrogenase (EC 1.2.1.28, 1.2.1.3, 1.2.1.7), encoded by WP_011595659.1.
- H+ + NADH + O2 + P-toluate => NAD+ + Cis-1,2-Dihydroxy-4-methylcyclohexa-3,5-diene-1-carboxylate in the cytosol. Benzoate 1 2 dioxygenase (EC 1.14.12.-), encoded by WP_009475048.1 and WP_011595127.1.
- NAD+ + Cis-1,2-Dihydroxy-4-methylcyclohexa-3,5-diene-1-carboxylate => CO2 + NADH + 4-Methylcatechol in the cytosol. 1 2 dihydrodihydroxybenzoate dehydrogenase (EC 1.3.1.67), encoded by WP_009475050.1.
- O2 + 4-Methylcatechol => H+ + 2-Hydroxy-5-methyl-cis,cis-muconic semialdehyde in the cytosol. Catechol 2 3 dioxygenase (EC 1.13.11.2), encoded by WP_011599021.1.
- H2O + NAD+ + 2-Hydroxy-5-methyl-cis,cis-muconic semialdehyde => 2 H+ + NADH + 2-Hydroxy-5-methyl-cis,cis-muconate in the cytosol. 2 Hydroxymuconate semialdehyde (EC 1.2.1.85), encoded by WP_011596412.1.
- 2-Hydroxy-5-methyl-cis,cis-muconate <=> 2-oxo-5-methyl-cis-muconate in the cytosol. 4 oxalocrotonate tautomerase  pXylene (EC 5.3.2.6), encoded by WP_005572660.1.
- H+ + 2-oxo-5-methyl-cis-muconate => CO2 + 2-Hydroxy-cis-hex-2,4-dienoate in the cytosol. 4 oxalocrotonate decarboxylase p xylene (EC 4.1.1.77), encoded by WP_009479104.1.
- H2O + 2-Hydroxy-cis-hex-2,4-dienoate => 4-Hydroxy-2-oxohexanoic acid in the cytosol. 2 oxopent 4 enoate hydratase p xylene (EC 4.2.1.132), encoded by WP_016884579.1.
- 4-Hydroxy-2-oxohexanoic acid => Propanal + Pyruvate in the cytosol. 4-hydroxy-2-oxopentanoate aldolase(p-xylene) (EC 4.1.3.43), encoded by WP_011599025.1.
- H2O + 2-Hydroxy-5-methyl-cis,cis-muconic semialdehyde => Formate + H+ + 2-Hydroxy-cis-hex-2,4-dienoate in the cytosol. 2 hydroxymuconic semi aldehyde  p xylene (EC 3.7.1.9), encoded by WP_011599023.1.
- H+ + NADH + O2 + Toluene => H2O + NAD+ + Benzyl alcohol in the cytosol. Toluene monooxygenase  pWW0 (EC 1.14.13, 1.14.13.), no gene assigned.